Organism: Ethanoligenens harbinense YUAN-3, genome GCF_000178115.2 (Clostridia); 2 of 33 orthologous groups of one pathway present.

- Rpl7Ae, Ribosomal protein L7Ae (RNA K-turn-binding protein) (COG1358): ETHHA_RS14065 (WP_013486619.1, 117 aa)
- RPL14A, Ribosomal protein L14E/L6E/L27E (COG2163): ETHHA_RS02005 (WP_013484356.1, 91 aa)
Not found in this genome: RPP1A (COG2058), RPL13 (COG4352), RPL15A (COG1632), RPL18A (COG1727), RPL19A (COG2147), RPL20A (COG2157), RPL21A (COG2139), RPL24A (COG2075), RPL30E (COG1911), RPL31A (COG2097), Rpl32e (COG1717), RPL34A (COG2174), Rpl35A (COG2451), RPL43A (COG1997), RPL37A (COG2126), RPL39 (COG2167), RPL40A (COG1552), RPL42A (COG1631), RPS3A (COG1890), RPS4A (COG1471), RPS6A (COG2125), RPS8A (COG2007), RPS17A (COG1383), RPS19A (COG2238), RPS24A (COG2004), RPS25 (COG4901), RPS26B (COG4830), RPS27ae (COG1998), RPS27A (COG2051), RPS28A (COG2053), RPS30 (COG4919)

Pathway or system: Archaeal ribosomal proteins.
